Clusters of the STRING functional association network
Organism: Paraburkholderia tropica

Mixed, incl. Putative esterase, and Regulation of signaling: SEK06038.1, SEK06044.1, SEK06052.1, SEK10725.1, SEK13540.1
Mixed, incl. Lactonase, 7-bladed beta-propeller, and Calycin: dtd, cutC, SEJ42086.1, SEJ59741.1, SEJ95560.1, SEJ97825.1, SEK03073.1, SEK01360.1, SEK05007.1, SEK05014.1, SEK07530.1
Lactonase, 7-bladed beta-propeller, and Copper: cutC, SEJ95560.1, SEJ97825.1, SEK05007.1, SEK05014.1, SEK07530.1
Mixed, incl. Calycin, and Pyruvate kinase-like, insert domain superfamily: dtd, SEJ42086.1, SEJ59741.1, SEK03073.1, SEK01360.1
